Organism: Chromobacterium alticapitis. Proteins placed by automatic annotation (unreviewed entries).

Sub-pathway: AMP from ADP
Step 1 of 1: adenylate kinase (EC 2.7.4.3). Genes: adk (C2I19_21045, A0A2S5DAA0)
  AMP + ATP = 2 ADP [RHEA:12973]

Sub-pathway: AMP from adenine
Step 1 of 1: adenine phosphoribosyltransferase (EC 2.4.2.7). Genes: apt (C2I19_08165, A0A2S5DH96)
  AMP + diphosphate = 5-phospho-alpha-D-ribose 1-diphosphate + adenine [RHEA:16609]

Pathway: AMP biosynthesis via salvage pathway (purine metabolism) in Chromobacterium alticapitis.
